(S)-3-hydroxy-3-methylglutaryl-CoA degradation in Eptatretus burgeri

Class: Metabolic intermediate metabolism. Proteins placed by automatic annotation (unreviewed entries).

Sub-pathway: acetoacetate from (S)-3-hydroxy-3-methylglutaryl-CoA
Step 1 of 1: hydroxymethylglutaryl-CoA lyase (EC 4.1.3.4). Genes: ENSEBUG00000006642.1 (A0A8C4Q5H7)
  (3S)-3-hydroxy-3-methylglutaryl-CoA = acetoacetate + acetyl-CoA [RHEA:24404]
